Organism: Porphyromonas catoniae ATCC 51270. Proteins placed by automatic annotation (unreviewed entries).

Sub-pathway: L-valine from pyruvate
Step 4 of 4: branched-chain-amino-acid transaminase (EC 2.6.1.42). Genes: ilvE (HMPREF0636_0385, Z4WQI9)
  L-leucine + 2-oxoglutarate = 4-methyl-2-oxopentanoate + L-glutamate [RHEA:18321]
  L-valine + 2-oxoglutarate = 3-methyl-2-oxobutanoate + L-glutamate [RHEA:24813]
  L-isoleucine + 2-oxoglutarate = (S)-3-methyl-2-oxopentanoate + L-glutamate [RHEA:24801]

Pathway: L-valine biosynthesis (amino-acid biosynthesis) in Porphyromonas catoniae ATCC 51270.
